A KEGG organism pathway
Organism: Photorhabdus akhurstii (Prokaryotes > Bacteria > Enterobacteria > Photorhabdus)
Projected from a reference pathway through KEGG orthologs, so not all of it need apply to this organism.

Genes
  ddl (B0X70_18400): D-alanine--D-alanine ligase [K01921; EC 6.3.2.4]
  B0X70_02600: alanine racemase [K01775; EC 5.1.1.1]
  B0X70_12995: alanine racemase [K01775; EC 5.1.1.1]
  B0X70_18430: UDP-N-acetylmuramoyl-tripeptide--D-alanyl-D-alanine ligase [K01929; EC 6.3.2.10]
  B0X70_18425: phospho-N-acetylmuramoyl-pentapeptide-transferase [K01000; EC 2.7.8.13]
  B0X70_18410: undecaprenyldiphospho-muramoylpentapeptide beta-N-acetylglucosaminyltransferase [K02563; EC 2.4.1.227]

The pathway described above: Vancomycin resistance - Photorhabdus akhurstii
KEGG pathway pakh01502
Class: Human Diseases > Drug resistance: antimicrobial
